A KEGG organism pathway
Organism: Enterococcus saigonensis (Prokaryotes > Bacteria > Bacilli > Enterococcus)
The steps and any description are KEGG's general ones. This genome's genes are matched to them by orthology.

Interactions and regulation (reference wiring, genes placed by orthology):
- Key: -> activation, -| inhibition, => induced expression, =| repressed expression, --- binding, -+- dissociation, ..> indirect effect, -/- lost interaction, ... state change.
- Orthophosphate is linked to the complex of pstB2/pstB + pstA + pstC + pstS2/EsVE80_16660 [pstS] (relation type not given)
- L-Glutamine is linked to the complex of EsVE80_13550 [glnQ] + EsVE80_13540 [glnH] (relation type not given)
- Orthophosphoric monoester is linked to the complex of phnC_1/phnC_2 + phnE_1 group (phnE_1, phnE_2, phnB, EsVE80_04270 [phnE]) + ycjI/EsVE80_04250 [phnD] (relation type not given)
- Teichoic acid is linked to the complex of tagH + EsVE80_09810 [tagG] (relation type not given)
- L-Aspartate/L-Glutamate/L-Glutamine is linked to the complex of glnH + gltK/glnC + glnQ (relation type not given)
- Bacitracin is linked to EsVE80_p1-00810 [bcrA] (relation type not given)
- Spermidine/Putrescine is linked to the complex of potA + potB + potC + EsVE80_18430 [potD] (relation type not given)
- L-Cystine is linked to the complex of EsVE80_17660 [tcyB] + EsVE80_17670 [tcyA] (relation type not given)
- Bacitracin is linked to the complex of EsVE80_07770 [bceA] + EsVE80_07780 [bceB] (relation type not given)
- L-Arginine/L-Lysine/L-Histidine is linked to the complex of EsVE80_11140 [artP] + gltP + glnQ3 (relation type not given)
- Maltose/Maltodextrin is linked to msmK/EsVE80_24430 [msmX]/EsVE80_24500 [msmX] (relation type not given)
- Betaine/Choline/L-Proline is linked to the complex of proV + EsVE80_21110 [proW] (relation type not given)
- Betaine/Choline/L-Proline is linked to the complex of opuAA/EsVE80_01100 [opuA] + opuCD/EsVE80_20690 [opuBD] + opuCC/EsVE80_01090 [opuC] (relation type not given)
- Galactose oligosaccharide/Cyclomaltodextrin/Maltodextrin is linked to the complex of msmK/EsVE80_24430 [msmX]/EsVE80_24500 [msmX] + EsVE80_19630 [ganQ] + EsVE80_19620 [ganP] + EsVE80_19610 [cycB] (relation type not given)
- L-Lysine is linked to the complex of EsVE80_21240 [lysY] + EsVE80_21230 [lysX1] (relation type not given)
- L-Valine/L-Leucine/L-Isoleucine is linked to the complex of livF + livG + livM + livH + livK (relation type not given)
- Melibiose/Raffinose/Isomaltotriose is linked to the complex of msmK/EsVE80_24430 [msmX]/EsVE80_24500 [msmX] + EsVE80_24530 [msmG] + EsVE80_24520 [msmF] + EsVE80_24510 [msmE] (relation type not given)
- Mannitol/D-Sorbitol is linked to msmK/EsVE80_24430 [msmX]/EsVE80_24500 [msmX] (relation type not given)
- D-Methionine is linked to the complex of metN/EsVE80_04450 [metN] + metI/EsVE80_04460 [metI] + metQ/EsVE80_04470 [metQ] (relation type not given)
- Sucrose/Maltose/alpha,alpha-Trehalose is linked to msmK/EsVE80_24430 [msmX]/EsVE80_24500 [msmX] (relation type not given)
- Aldotetraouronic acid is linked to the complex of EsVE80_01660 [lplC]/EsVE80_06430 [lplC]/EsVE80_18220 [lplC] + EsVE80_01650 [lplB]/EsVE80_06420 [lplB]/EsVE80_18230 [lplB] + EsVE80_01670 [lplA]/EsVE80_06440 [lplA]/EsVE80_18240 [lplA] (relation type not given)
- Oligopeptide is linked to the complex of EsVE80_00460 [oppF] + EsVE80_00450 [oppD] + dppC + dppB + oppA/EsVE80_00390 [oppA] (relation type not given)
- N-Acetyl-D-glucosamine is linked to the complex of EsVE80_08140 [ngcG] + yurN + EsVE80_08120 [ngcE] (relation type not given)
- Cellobiose is linked to msmK/EsVE80_24430 [msmX]/EsVE80_24500 [msmX] (relation type not given)
- alpha-1,5-L-Arabinobiose/alpha-1,5-L-Arabinotriose/alpha-1,5-L-Arabinotetraose is linked to msmK/EsVE80_24430 [msmX]/EsVE80_24500 [msmX] (relation type not given)
- Chitobiose is linked to msmK/EsVE80_24430 [msmX]/EsVE80_24500 [msmX] (relation type not given)
- D-Glucose/D-Mannose is linked to msmK/EsVE80_24430 [msmX]/EsVE80_24500 [msmX] (relation type not given)
- Adenosine/Inosine/Uridine is linked to the complex of EsVE80_23310 [bmpA] + EsVE80_23280 [nupC] + EsVE80_23300 [nupA] + EsVE80_23290 [nupB] (relation type not given)
- Zinc cation is linked to the complex of EsVE80_02010 [znuC] + adcB + adcA2/EsVE80_01190 [znuA] (relation type not given)
- Manganese/Zinc cation is linked to the complex of EsVE80_12260 [psaB] + EsVE80_12270 [psaA] (relation type not given)
- AI-2/D-Ribose/D-Xylose is linked to the complex of rbsA + rbsC + EsVE80_17520 [rbsB] (relation type not given)
- Cobalt ion is linked to the complex of EsVE80_25580 [cbiQ] + cbiM + EsVE80_25590 [cbiO] (relation type not given)
- Nickel is linked to the complex of EsVE80_25580 [cbiQ] + cbiM + EsVE80_25590 [cbiO] (relation type not given)
- Biotin is linked to EsVE80_21480 [bioY] (relation type not given)
- Biotin is linked to the complex of ecfT/EsVE80_04760 [ecfT] + ecfA1 + EsVE80_21480 [bioY] + ecfA (relation type not given)

Genes:
- EsVE80_18430: spermidine/putrescine ABC transporter substrate-binding protein [K11069]
- potC (EsVE80_18440): spermidine/purescine ABC transporter permease [K11070]
- potB (EsVE80_18450): spermidine/putrescine ABC transporter permease [K11071]
- potA (EsVE80_18460): spermidine/putrescine import ATP-binding protein PotA [K11072; EC 7.6.2.11]
- EsVE80_21110: glycine/betaine ABC transporter permease [K02001]
- proV (EsVE80_21120): glycine/betaine ABC transporter ATP-binding protein [K02000; EC 7.6.2.9]
- EsVE80_01090: glycine/betaine ABC transporter permease [K05845]
- opuCC (EsVE80_20700): osmoprotectant ABC transporter substrate-binding protein [K05845]
- EsVE80_20690: choline ABC transporter permease [K05846]
- opuCD (EsVE80_20710): amino acid ABC transporter permease [K05846]
- EsVE80_01100: proline/glycine betaine ABC transporter ATP-binding protein [K05847; EC 7.6.2.9]
- opuAA (EsVE80_20680): glycine/betaine ABC transporter ATP-binding protein [K05847; EC 7.6.2.9]
- msmK (EsVE80_07470): sugar ABC transporter ATP-binding protein [K10112; EC 7.5.2.-]
- EsVE80_24430: ABC transporter ATP-binding protein [K10112; EC 7.5.2.-]
- EsVE80_24500: hypothetical protein [K10112; EC 7.5.2.-]
- EsVE80_19610: sugar ABC transporter substrate-binding protein [K15770]
- EsVE80_19620: sugar ABC transporter permease [K15771]
- EsVE80_19630: sugar ABC transporter permease [K15772]
- EsVE80_24510: sugar ABC transporter substrate-binding protein [K10117]
- EsVE80_24520: ABC transporter permease [K10118]
- EsVE80_24530: sugar ABC transporter permease [K10119]
- EsVE80_01670: putative ABC transporter substrate binding lipoprotein [K17318]
- EsVE80_06440: ABC transporter substrate-binding protein [K17318]
- EsVE80_18240: ABC transporter substrate-binding protein [K17318]
- EsVE80_01650: ABC transporter permease [K17319]
- EsVE80_06420: ABC transporter permease [K17319]
- EsVE80_18230: sugar ABC transporter permease [K17319]
- EsVE80_01660: ABC transporter permease [K17320]
- EsVE80_06430: ABC transporter permease [K17320]
- EsVE80_18220: sugar ABC transporter permease [K17320]
- EsVE80_08120: carbohydrate ABC transporter, N-acetylglucosamine/diacetylchitobiose-binding protein [K10200]
- yurN (EsVE80_08130): putative ABC transporter permease protein YurN [K10201]
- EsVE80_08140: ABC transporter permease [K10202]
- EsVE80_23310: BMP family ABC transporter substrate-binding protein [K07335]
- EsVE80_23290: ABC transporter permease [K23535]
- EsVE80_23280: ABC transporter permease [K23536]
- EsVE80_23300: heme ABC transporter ATP-binding protein [K23537]
- EsVE80_17520: D-ribose ABC transporter substrate-binding protein [K10439]
- rbsC (EsVE80_17530): ribose import permease protein RbsC [K10440]
- rbsA (EsVE80_17540): ribose import ATP-binding protein RbsA [K10441; EC 7.5.2.7]
- rbsD (EsVE80_17550): D-ribose pyranase [K06726; EC 5.4.99.62]
- pstS2 (EsVE80_08710): phosphate ABC transporter ATP-binding protein [K02040]
- EsVE80_16660: phosphate ABC transporter substrate-binding protein [K02040]
- pstC (EsVE80_08720): phosphate transport system permease protein [K02037]
- pstA (EsVE80_08730): phosphate transport system permease protein PstA [K02038]
- pstB2 (EsVE80_08740): phosphate import ATP-binding protein PstB [K02036; EC 7.3.2.1]
- pstB (EsVE80_08750): phosphate import ATP-binding protein PstB [K02036; EC 7.3.2.1]
- EsVE80_04250: phosphonate ABC transporter substrate-binding protein [K02044]
- ycjI (EsVE80_23120): phosphonate ABC transporter substrate-binding protein [K02044]
- EsVE80_04270: phosphonate ABC transporter, permease protein PhnE [K02042]
- phnE_1 (EsVE80_04280): phosphonate ABC transporter, permease protein PhnE [K02042]
- phnE_2 (EsVE80_23090): phosphonate ABC transporter, permease protein PhnE [K02042]
- phnB (EsVE80_23100): phosphonate ABC transporter, permease protein PhnE [K02042]
- phnC_1 (EsVE80_04260): phosphonate ABC transporter ATP-binding protein [K02041; EC 7.3.2.2]
- phnC_2 (EsVE80_23110): phosphonates import ATP-binding protein PhnC [K02041; EC 7.3.2.2]
- EsVE80_13540: amino acid ABC transporter permease [K10036]
- EsVE80_13550: peptide ABC transporter ATP-binding protein [K10038; EC 7.4.2.1]
- glnH (EsVE80_13840): glutamine ABC transporter substrate-binding protein [K10039]
- gltK (EsVE80_13820): glutamine ABC transporter permease [K10040]
- glnC (EsVE80_13830): glutamine ABC transporter permease [K10040]
- glnQ (EsVE80_13850): arginine ABC transporter ATP-binding protein [K10041; EC 7.4.2.1]
- EsVE80_17670: ABC transporter substrate-binding protein [K02424]
- EsVE80_17660: amino acid ABC transporter permease [K10009]
- EsVE80_11140: amino acid ABC transporter substrate-binding protein [K23059]
- gltP (EsVE80_11150): glutamate ABC transporter permease [K17077]
- glnQ3 (EsVE80_11160): peptide ABC transporter ATP-binding protein [K23060; EC 7.4.2.1]
- EsVE80_21230: glutamine ABC transporter substrate-binding protein [K17073]
- EsVE80_21240: peptide ABC transporter ATP-binding protein [K17076]
- livK (EsVE80_16870): branched-chain amino acid ABC transporter substrate-binding protein [K01999]
- livH (EsVE80_16860): branched-chain amino acid ABC transporter permease [K01997]
- livM (EsVE80_16850): branched-chain amino acid ABC transporter permease [K01998]
- livG (EsVE80_16840): ABC transporter ATP-binding protein [K01995]
- livF (EsVE80_16830): ABC transporter ATP-binding protein [K01996]
- EsVE80_04470: lipoprotein [K02073]
- metQ (EsVE80_07500): lipoprotein [K02073]
- EsVE80_04460: ABC transporter permease [K02072]
- metI (EsVE80_07490): ABC transporter permease [K02072]
- EsVE80_04450: methionine ABC transporter ATP-binding protein [K02071]
- metN (EsVE80_07480): methionine import ATP-binding protein MetN [K02071]
- EsVE80_00390: peptide ABC transporter substrate-binding protein [K15580]
- oppA (EsVE80_00410): peptide ABC transporter substrate-binding protein [K15580]
- dppB (EsVE80_00430): peptide ABC transporter permease [K15581]
- dppC (EsVE80_00440): peptide ABC transporter permease [K15582]
- EsVE80_00450: ABC transporter ATP-binding protein [K15583]
- EsVE80_00460: peptide ABC transporter ATP-binding protein [K10823]
- EsVE80_01190: zinc ABC transporter substrate-binding protein AdcA [K09815]
- adcA2 (EsVE80_02000): zinc ABC transporter substrate-binding protein [K09815]
- adcB (EsVE80_02020): zinc ABC transporter permease [K09816]
- EsVE80_02010: zinc ABC transporter ATP-binding protein [K09817; EC 7.2.2.20]
- EsVE80_12270: hypothetical protein [K19971]
- EsVE80_12260: manganese ABC transporter ATP-binding protein [K10830; EC 7.2.2.5]
- cbiM (EsVE80_25570): cobalt transporter CbiM [K02007]
- EsVE80_25580: cobalt permease [K02008]
- EsVE80_25590: putative ABC transporter ATP-binding protein [K02006]
- EsVE80_21480: biotin synthesis protein BioY [K03523]
- EsVE80_04760: cobalt ABC transporter permease [K16785]
- ecfT (EsVE80_22780): energy-coupling factor transporter transmembrane protein EcfT [K16785]
- ecfA1 (EsVE80_22800): energy-coupling factor transporter ATP-binding protein EcfA1 [K16786; EC 7.-.-.-]
- ecfA (EsVE80_22790): energy-coupling factor transporter ATP-binding protein EcfA [K16787; EC 7.-.-.-]
- EsVE80_09810: transport permease protein [K09692]
- tagH (EsVE80_09800): teichoic acids export ATP-binding protein TagH [K09693; EC 7.5.2.4]
- EsVE80_p1-00810: bacitracin ABC transporter ATP-binding protein [K19309]
- EsVE80_07780: ABC transporter permease [K11632]
- EsVE80_07770: bacitracin ABC transporter ATP-binding protein [K11631]
- ftsX (EsVE80_08690): cell division protein FtsX [K09811]
- ftsE (EsVE80_08680): cell division ATP-binding protein FtsE [K09812]
- EsVE80_16580: hypothetical protein [K16919]
- EsVE80_16570: acetoin ABC transporter ATP-binding protein [K16921]
- EsVE80_03780: multidrug ABC transporter ATP-binding protein [K18889]
- mdlA (EsVE80_08950): multidrug ABC transporter permease/ATP-binding protein [K18889]
- yheI (EsVE80_17650): putative multidrug resistance ABC transporter ATP-binding/permease protein YheI [K18889]
- EsVE80_03790: multidrug ABC transporter ATP-binding protein [K18890]
- EsVE80_08960: ABC transporter ATP-binding protein [K18890]
- yheH (EsVE80_17640): putative multidrug resistance ABC transporter ATP-binding/permease protein YheH [K18890]
- EsVE80_03250: ABC transporter ATP-binding protein [K18104; EC 7.6.2.2]
- EsVE80_04820: ABC transporter [K18887]
- EsVE80_05150: multidrug ABC transporter ATP-binding protein [K18887]
- EsVE80_06150: multidrug ABC transporter ATP-binding protein [K18887]
- EsVE80_06360: multidrug ABC transporter ATP-binding protein [K18887]
- EsVE80_12440: ABC transporter [K18887]
- EsVE80_04830: ABC transporter [K18888]
- EsVE80_05140: sugar ABC transporter ATP-binding protein [K18888]
- EsVE80_06160: ABC transporter [K18888]
- EsVE80_06370: multidrug ABC transporter ATP-binding protein [K18888]
- EsVE80_12430: ABC transporter [K18888]
- EsVE80_12370: Msr family ABC-F type ribosomal protection protein [K18231]
- EsVE80_04040: Lsa family ABC-F type ribosomal protection protein [K19350]

The pathway described above: ABC transporters - Enterococcus saigonensis
KEGG pathway esg02010
Class: Environmental Information Processing > Membrane transport

The ATP-binding cassette (ABC) transporters form one of the largest known protein families, and are widespread in bacteria, archaea, and eukaryotes. They couple ATP hydrolysis to active transport of a wide variety of substrates such as ions, sugars, lipids, sterols, peptides, proteins, and drugs. The structure of a prokaryotic ABC transporter usually consists of three components; typically two integral membrane proteins each having six transmembrane segments, two peripheral proteins that bind and hydrolyze ATP, and a periplasmic (or lipoprotein) substrate-binding protein. Many of the genes for the three components form operons as in fact observed in many bacterial and archaeal genomes. On the other hand, in a typical eukaryotic ABC transporter, the membrane spanning protein and the ATP-binding protein are fused, forming a multi-domain protein with the membrane-spanning domain (MSD) and the nucleotide-binding domain (NBD).
